Organism: Setaria italica
Source: MapMan bin assignment (PLAZA 5.0)

Genes assigned to this bin (1):
- Seita.2G395200

MapMan bin: RNA processing > RNA modification > tRNA methylation > TRM9-TRM112 tRNA uridine-methyltransferase complex > component TRM112
Identifier: 16.5.7.4.2
Parent bin: RNA processing > RNA modification > tRNA methylation > TRM9-TRM112 tRNA uridine-methyltransferase complex
